mmsyn_V5_bmb_sw_exnh3_01 (SystemsBioinformatics/ecmtool): Exchange and demand reactions
Organism: synthetic bacterium JCVI-Syn3A
77 reactions.

Boundary reactions, cytosol, leaves the system: Biomass: total.
Boundary reactions, extracellular space, leaves the system: L-Lactate; Pyruvate; Acetate; CO2; H+; H2O; Acetaldehyde; Formate.
Boundary reactions, extracellular space, enters the system: Tetra-L-arginine; Tetra-L-aspartate; Tetra-L-glutamate; Tetra-glycine; Tetra-L-isoleucine; Tetra-L-alanine; Tetra-L-asparagine; Tetra-L-leucine; Tetra-L-glutamine; Tetra-L-histidine; Tetra-L-lysine; Tetra-L-proline; Tetra-L-phenylalanine; Tetra-L-threonine; Tetra-L-tryptophan; Tetra-L-tyrosine; Tetra-L-valine; Tetra-L-serine; Tetra-L-methionine; Glycine; L-Alanine; L-Arginine; L-Asparagine; L-Aspartate; L-Cysteine; L-Glutamate; L-Glutamine; L-Histidine; L-Isoleucine; L-Leucine; L-Lysine; L-Methionine; L-Phenylalanine; L-Proline; L-Serine; L-Threonine; L-Tryptophan; L-Tyrosine; L-Valine; Deoxycytidine; fatty acid; 5-formyltetrahydrofolate; D-Glucose; Glycerol; Guanine; Nicotinate; Phosphate; O2; riboflavin; Uracil; Deoxyuridine; Thymidine; Adenosine; Deoxyadenosine; Guanosine; Deoxyguanosine; CoA; pyridoxal phosphate; thiamin diphosphate; cholesterol; triacylglycerol; Sodium; Potassium; Magnesium; Calcium; Chloride; spermine.
Boundary reactions, extracellular space, both ways: NH3.